7-cyano-7-deazaguanine biosynthesis in Microvirga lotononidis

Class: Purine metabolism. Proteins placed by automatic annotation (unreviewed entries).

Member: 6-carboxytetrahydropterin synthase (EC 4.1.2.50). Genes: MicloDRAFT_00070210 (I4YK76), MicloDRAFT_00029900 (I4YR49), MicloDRAFT_00018020 (I4YZD8), MicloDRAFT_00004430 (I4Z3X4)
  7,8-dihydroneopterin 3'-triphosphate + H2O = 6-carboxy-5,6,7,8-tetrahydropterin + triphosphate + acetaldehyde + 2 H(+) [RHEA:27966]
Member: 7-carboxy-7-deazaguanine synthase (EC 4.3.99.3). Genes: queE (MicloDRAFT_00070230, I4YK78), queE (MicloDRAFT_00029910, I4YR50), queE (MicloDRAFT_00004420, I4Z3X3)
  6-carboxy-5,6,7,8-tetrahydropterin + H(+) = 7-carboxy-7-carbaguanine + NH4(+) [RHEA:27974]
Member: 7-cyano-7-deazaguanine synthase (EC 6.3.4.20). Genes: queC (MicloDRAFT_00029890, I4YR48), queC (MicloDRAFT_00004440, I4Z3X5)
  7-carboxy-7-carbaguanine + NH4(+) + 2 ATP = 7-cyano-7-carbaguanine + 2 AMP + 2 diphosphate + 2 H(+) [RHEA:27982]
